Lipoprotein biosynthesis (signal peptide cleavage) in Peptoclostridium acidaminophilum DSM 3953

Class: Protein modification. Proteins placed by automatic annotation (unreviewed entries).

Other members. Genes: lspA (EAL2_c14850, W8T7C4)
